Coenzyme A biosynthesis in Tenacibaculum lutimaris

Class: Cofactor biosynthesis. Proteins placed by automatic annotation (unreviewed entries).

Sub-pathway: CoA from (R)-pantothenate
Step 1 of 5: pantothenate kinase (EC 2.7.1.33). Genes: coaX (C8N26_1083, A0A420E3C9)
  (R)-pantothenate + ATP = (R)-4'-phosphopantothenate + ADP + H(+) [RHEA:16373]
Step 3 of 5: phosphopantothenoylcysteine decarboxylase (EC 4.1.1.36); phosphopantothenate--cysteine ligase (CTP) (EC 6.3.2.5). Genes: coaBC (C8N26_2221, A0A420DZG7)
  N-[(R)-4-phosphopantothenoyl]-L-cysteine + H(+) = (R)-4'-phosphopantetheine + CO2 [RHEA:16793]
  (R)-4'-phosphopantothenate + L-cysteine + CTP = N-[(R)-4-phosphopantothenoyl]-L-cysteine + CMP + diphosphate + H(+) [RHEA:19397]
Step 4 of 5: pantetheine-phosphate adenylyltransferase (EC 2.7.7.3). Genes: coaD (C8N26_2709, A0A420DY29)
  (R)-4'-phosphopantetheine + ATP + H(+) = 3'-dephospho-CoA + diphosphate [RHEA:19801]
Step 5 of 5: dephospho-CoA kinase (EC 2.7.1.24). Genes: coaE (C8N26_2331, A0A420DYS5)
  3'-dephospho-CoA + ATP = ADP + CoA + H(+) [RHEA:18245]
